Organism: Arabidopsis thaliana
Source: MapMan bin assignment (Mercator4 X4, Ensembl Plants 39)

Component (1):
YLS8

Component (2):
MEE5, AT5G25230

Component (1):
AT2G43770

PRPF8/SUS2 protein component (1):
AT4G38780

PRPF6/PRP1/STA1 protein component (1):
- EMB2770 (pre-mRNA splicing factor-like protein)

MapMan bin: RNA processing > RNA splicing > U2-type-intron-specific major spliceosome > U5 small nuclear ribonucleoprotein particle (snRNP)
Identifier: 16.4.1.4
Parent bin: RNA processing > RNA splicing > U2-type-intron-specific major spliceosome
Child terms with annotated genes: RNA processing > RNA splicing > U2-type-intron-specific major spliceosome > U5 small nuclear ribonucleoprotein particle (snRNP) > U5-15kDa/YLS8 snRNP component (1); RNA processing > RNA splicing > U2-type-intron-specific major spliceosome > U5 small nuclear ribonucleoprotein particle (snRNP) > SNU114/U5-116kDa snRNP component (2); RNA processing > RNA splicing > U2-type-intron-specific major spliceosome > U5 small nuclear ribonucleoprotein particle (snRNP) > snRNP40/U5-40kDa snRNP component (1); RNA processing > RNA splicing > U2-type-intron-specific major spliceosome > U5 small nuclear ribonucleoprotein particle (snRNP) > PRPF8/SUS2 protein component (1); RNA processing > RNA splicing > U2-type-intron-specific major spliceosome > U5 small nuclear ribonucleoprotein particle (snRNP) > PRPF6/PRP1/STA1 protein component (1)
